Pathway: Cysteine and methionine metabolism - Malus domestica (apple)
KEGG pathway mdm00270
Organism: Malus domestica (apple) (Eukaryotes > Plants > Eudicots > Rose family)
The steps and any description are KEGG's general ones. This genome's genes are matched to them by orthology.
Class: Metabolism > Amino acid metabolism

Cysteine and methionine are sulfur-containing amino acids. Cysteine is synthesized from serine through different pathways in different organism groups. In bacteria and plants, cysteine is converted from serine (via acetylserine) by transfer of hydrogen sulfide. In animals, methionine-derived homocysteine is used as sulfur source and its condensation product with serine (cystathionine) is converted to cysteine. Cysteine is metabolized to pyruvate in multiple routes. Methionine is an essential amino acid, which animals cannot synthesize. In bacteria and plants, methionine is synthesized from aspartate. S-Adenosylmethionine (SAM), synthesized from methionine and ATP, is a methyl group donor in many important transfer reactions including DNA methylation for regulation of gene expression. SAM may also be used to regenerate methionine in the methionine salvage pathway.

## Methionine salvage pathway (module M00034, complete in this genome)
Step 1: L-Methionine => S-Adenosyl-L-methionine. Orthophosphate + Diphosphate + S-Adenosyl-L-methionine <=> ATP + L-Methionine + H2O (R00177, EC 2.5.1.6). Catalysed by S-adenosylmethionine synthetase: 103450820, 103450000, 103452632, 103452744, 103433106, 103433836, 103436288, 103426242, 114827086.
Step 2: S-Adenosyl-L-methionine => S-Adenosylmethioninamine. S-Adenosyl-L-methionine + H+ <=> S-Adenosylmethioninamine + CO2 (R00178, EC 4.1.1.50). Catalysed by S-adenosylmethionine decarboxylase: 103453041, 103403819, SAMDC (103451713), 103425910, 108171783, 103402794.
Step 3: S-Adenosylmethioninamine => 5'-Methylthioadenosine. S-Adenosylmethioninamine + Putrescine <=> 5'-Methylthioadenosine + Spermidine (R01920, EC 2.5.1.16). Catalysed by spermidine synthase: 103455238, 103438138, 103403001, 103451952, 103406584, 103417915, 103420793, 103420795.
Step 4: 5'-Methylthioadenosine => 5-Methylthio-D-ribose. 5'-Methylthioadenosine + H2O <=> Adenine + 5-Methylthio-D-ribose (R01401, EC 3.2.2.16). Catalysed by 5'-methylthioadenosine nucleosidase: 114827619.
Step 5: 5-Methylthio-D-ribose => S-Methyl-5-thio-D-ribose 1-phosphate. ATP + 5-Methylthio-D-ribose <=> ADP + S-Methyl-5-thio-D-ribose 1-phosphate (R04143, EC 2.7.1.100). Catalysed by 5-methylthioribose kinase: 103401297, 103401300, 103425089.
Step 6: S-Methyl-5-thio-D-ribose 1-phosphate <=> S-Methyl-5-thio-D-ribulose 1-phosphate (R04420, EC 5.3.1.23). Catalysed by methylthioribose-1-phosphate isomerase: 103400927, 103451249.
Step 7: S-Methyl-5-thio-D-ribulose 1-phosphate => 2,3-Diketo-5-methylthiopentyl-1-phosphate. S-Methyl-5-thio-D-ribulose 1-phosphate <=> 2,3-Diketo-5-methylthiopentyl-1-phosphate + H2O (R07392, EC 4.2.1.109). Catalysed by methylthioribulose 1-phosphate dehydratase / enolase-phosphatase E1: 103448693, 103422882.
Step 8: 2,3-Diketo-5-methylthiopentyl-1-phosphate => 2-Hydroxy-3-keto-5-methylthiopentenyl-1-phosphate. Reaction R07393. No gene is listed for this step.
Step 9: 2-Hydroxy-3-keto-5-methylthiopentenyl-1-phosphate => 1,2-Dihydroxy-5-(methylthio)pent-1-en-3-one. Reaction R07394. No gene is listed for this step.
Alternative to steps 8-9: 2,3-Diketo-5-methylthiopentyl-1-phosphate => 1,2-Dihydroxy-5-(methylthio)pent-1-en-3-one. 2,3-Diketo-5-methylthiopentyl-1-phosphate + H2O <=> 1,2-Dihydroxy-5-(methylthio)pent-1-en-3-one + Orthophosphate (R07395, EC 3.1.3.77). Catalysed by methylthioribulose 1-phosphate dehydratase / enolase-phosphatase E1: 103448693, 103422882.
Step 10: 1,2-Dihydroxy-5-(methylthio)pent-1-en-3-one => 4-Methylthio-2-oxobutanoic acid. 1,2-Dihydroxy-5-(methylthio)pent-1-en-3-one + Oxygen <=> 4-Methylthio-2-oxobutanoic acid + Formate (R07364, EC 1.13.11.54). Catalysed by 1,2-dihydroxy-3-keto-5-methylthiopentene dioxygenase: 103453168, 103403944, 103416852.
Step 11: 4-Methylthio-2-oxobutanoic acid => L-Methionine. 4-Methylthio-2-oxobutanoic acid + L-Glutamate <=> L-Methionine + 2-Oxoglutarate (R07396, EC 2.6.1.5). Catalysed by tyrosine aminotransferase: 103448720, 103405636, 114824039. Alternatively: L-Glutamine + 4-Methylthio-2-oxobutanoic acid <=> 2-Oxoglutaramate + L-Methionine (R12507, EC 2.6.1.117). Catalysed by L-glutamine---4-(methylsulfanyl)-2-oxobutanoate aminotransferase: 114821499, 103450660.

## Ethylene biosynthesis, methionine => ethylene (module M00368, complete in this genome)
Step 1: L-Methionine => S-Adenosyl-L-methionine. Reaction R00177 (103450820, 103450000, 103452632, 103452744, 103433106, 103433836, 103436288, 103426242, 114827086), as in step 1 of module M00034.
Step 2: S-Adenosyl-L-methionine => 1-Aminocyclopropane-1-carboxylate. S-Adenosyl-L-methionine <=> 1-Aminocyclopropane-1-carboxylate + 5'-Methylthioadenosine (R00179, EC 4.4.1.14). Catalysed by 1-aminocyclopropane-1-carboxylate synthase: 103400119, 103406931, 103415406, 103450091, 103405045, 103430893, 103443111, 114821009; 1-aminocyclopropane-1-carboxylate synthase 1/2/6: 103411726, 103428489, 103408235, 103439201.
Step 3: 1-Aminocyclopropane-1-carboxylate => Ethylene. 1-Aminocyclopropane-1-carboxylate + Ascorbate + Oxygen <=> Ethylene + Cyanide ion + Dehydroascorbate + CO2 + 2 H2O (R07214, EC 1.14.17.4). Catalysed by aminocyclopropanecarboxylate oxidase: 103453365, 103400792, 103404960, 103434461, 103446762, 103411280.

## Cysteine biosynthesis, serine => cysteine (module M00021, complete in this genome)
Step 1: L-Serine <=> O-Acetyl-L-serine. L-Serine + Acetyl-CoA <=> O-Acetyl-L-serine + CoA (R00586, EC 2.3.1.30). Catalysed by serine O-acetyltransferase: 103401004, 103427793, 103450147, 103455681, 103407278, 114819605.
Step 2: O-Acetyl-L-serine + Hydrogen sulfide => L-Cysteine. O-Acetyl-L-serine + Hydrogen sulfide <=> L-Cysteine + Acetate (R00897, EC 2.5.1.47). Catalysed by cysteine synthase: 103448310, 103451006, 103453124, 103427551, 103434138, 103434146, 103436725, 103408707, 103416847, 103413984; L-3-cyanoalanine synthase/ cysteine synthase: 103401891, 103405317.

## Methionine biosynthesis, aspartate => homoserine => methionine (module M00017, partly present)
Step 1: L-Aspartate => 4-Phospho-L-aspartate. ATP + L-Aspartate <=> ADP + 4-Phospho-L-aspartate (R00480, EC 2.7.2.4). Catalysed by aspartate kinase: 103433177, 103421581, 103425766; bifunctional aspartokinase / homoserine dehydrogenase 1: 103411884, 103425227.
Step 2: 4-Phospho-L-aspartate => L-Aspartate 4-semialdehyde. L-Aspartate 4-semialdehyde + Orthophosphate + NADP+ <=> 4-Phospho-L-aspartate + NADPH + H+ (R02291, EC 1.2.1.11). Catalysed by aspartate-semialdehyde dehydrogenase: 103444584, 103451531.
Step 3: L-Aspartate 4-semialdehyde <=> L-Homoserine. L-Homoserine + NAD+ <=> L-Aspartate 4-semialdehyde + NADH + H+ (R01773, EC 1.1.1.3). Catalysed by bifunctional aspartokinase / homoserine dehydrogenase 1: 103411884, 103425227. Alternatively: L-Homoserine + NADP+ <=> L-Aspartate 4-semialdehyde + NADPH + H+ (R01775, EC 1.1.1.3). Catalysed by bifunctional aspartokinase / homoserine dehydrogenase 1: 103411884, 103425227.
Step 4: L-Homoserine <=> O-Succinyl-L-homoserine. Reaction R01777. No gene is listed for this step.
Step 5: O-Succinyl-L-homoserine => L-Cystathionine. O-Succinyl-L-homoserine + L-Cysteine <=> L-Cystathionine + Succinate (R03260, EC 2.5.1.48). Catalysed by cystathionine gamma-synthase: 103404615, 103432045.
Step 6: From the product of step 3: L-Homoserine => O-Phospho-L-homoserine. Reaction R01771. No gene is listed for this step.
Step 7: O-Phospho-L-homoserine => L-Cystathionine. Reaction R13363. No gene is listed for this step.
Step 8: L-Cystathionine => L-Homocysteine. L-Cystathionine + H2O <=> L-Homocysteine + Ammonia + Pyruvate (R01286, EC 4.4.1.13). Catalysed by cysteine-S-conjugate beta-lyase: 103449879, 103430706.
Step 9: L-Homocysteine => L-Methionine. 5-Methyltetrahydropteroyltri-L-glutamate + L-Homocysteine <=> Tetrahydropteroyltri-L-glutamate + L-Methionine (R04405, EC 2.1.1.14). Catalysed by 5-methyltetrahydropteroyltriglutamate--homocysteine methyltransferase: 103449328, 103453893, 103422946.

## Methionine degradation (module M00035, partly present)
Step 1: L-Methionine => S-Adenosyl-L-methionine. Reaction R00177 (103450820, 103450000, 103452632, 103452744, 103433106, 103433836, 103436288, 103426242, 114827086), as in step 1 of module M00034.
Step 2: S-Adenosyl-L-methionine => S-Adenosyl-L-homocysteine. S-Adenosyl-L-methionine + DNA cytosine <=> S-Adenosyl-L-homocysteine + 5-Methylcytosine in DNA (R04858, EC 2.1.1.37). Catalysed by DNA (cytosine-5)-methyltransferase 1: 103452459, 103409483, 103425030, 103412678; DNA (cytosine-5)-methyltransferase 3: 103433929, 103450927.
Step 3: S-Adenosyl-L-homocysteine => L-Homocysteine. S-Adenosyl-L-homocysteine + H2O <=> Adenosine + L-Homocysteine (R00192, EC 3.13.2.1). Catalysed by adenosylhomocysteinase: 103443415, 103425185, 103425187.
Step 4: L-Serine + L-Homocysteine => L-Cystathionine. Reaction R01290. No gene is listed for this step.

## Further reactions
L-Methionine => Methanethiol. L-Methionine + H2O <=> Methanethiol + Ammonia + 2-Oxobutanoate (R00654, EC 4.4.1.11). Catalysed by methionine-gamma-lyase: 103446265, 103437427, 103452551.
L-Methionine => 4-Methylthio-2-oxobutanoic acid. L-Methionine + Indolepyruvate <=> 4-Methylthio-2-oxobutanoic acid + L-Tryptophan (R12055, EC 2.6.1.-). Catalysed by aromatic aminotransferase: 103429245, 103440674.
S-Adenosyl-L-methionine => Nicotianamine + 5'-Methylthioadenosine. 3 S-Adenosyl-L-methionine <=> 3 5'-Methylthioadenosine + Nicotianamine (R00075, EC 2.5.1.43). Catalysed by nicotianamine synthase: 103450853, 103433868.
1,2-Dihydroxy-5-(methylthio)pent-1-en-3-one => 3-(Methylthio)propanoate. 1,2-Dihydroxy-5-(methylthio)pent-1-en-3-one + Oxygen <=> 3-(Methylthio)propanoate + Formate + CO (R07363, EC 1.13.11.53). Catalysed by 1,2-dihydroxy-3-keto-5-methylthiopentene dioxygenase: 103453168, 103403944, 103416852.
L-Homocysteine => L-Methionine. S-Methyl-L-methionine + L-Homocysteine <=> 2 L-Methionine (R11063, EC 2.1.1.10). Catalysed by homocysteine S-methyltransferase: 103448967, 103432414, HMT (103402706), 103424053.
O-Acetyl-L-homoserine => L-Homocysteine. O-Acetyl-L-homoserine + Thiosulfate + Thioredoxin + H+ <=> L-Homocysteine + Sulfite + Thioredoxin disulfide + Acetate (R02026). Catalysed by cystathionine gamma-synthase: 103404615, 103432045.
O-Acetyl-L-homoserine => L-Cystathionine. O-Acetyl-L-homoserine + L-Cysteine <=> L-Cystathionine + Acetate (R03217, EC 2.5.1.48). Catalysed by cystathionine gamma-synthase: 103404615, 103432045.
O-Succinyl-L-homoserine => 2-Oxobutanoate. O-Succinyl-L-homoserine + H2O <=> 2-Oxobutanoate + Succinate + Ammonia (R00999, EC 2.5.1.48). Catalysed by cystathionine gamma-synthase: 103404615, 103432045.
2-Oxobutanoate <=> (S)-2-Aminobutanoate. (S)-2-Aminobutanoate + 2-Oxoglutarate <=> 2-Oxobutanoate + L-Glutamate (R10991, EC 2.6.1.42). Catalysed by branched-chain amino acid aminotransferase: 103445182, 103436475, 103455852, 103436029, 103431826, 103428748, 103425095, 114824835.
(S)-2-Aminobutanoate => gamma-L-Glutamyl-L-2-aminobutyrate. ATP + L-Glutamate + (S)-2-Aminobutanoate <=> ADP + Orthophosphate + gamma-L-Glutamyl-L-2-aminobutyrate (R10993, EC 6.3.2.2). Catalysed by glutamate---cysteine ligase: 103403980, 103424413, 114825636.
gamma-L-Glutamyl-L-2-aminobutyrate => Ophthalmate. ATP + gamma-L-Glutamyl-L-2-aminobutyrate + Glycine <=> ADP + Orthophosphate + Ophthalmate (R10994, EC 6.3.2.3). Catalysed by glutathione synthase: 103433984, 103450967.
2-Oxobutanoate <=> (S)-2-Aminobutanoate. L-Alanine + 2-Oxobutanoate <=> Pyruvate + (S)-2-Aminobutanoate (R10992, EC 2.6.1.44). Catalysed by alanine-glyoxylate transaminase / (R)-3-amino-2-methylpropionate-pyruvate transaminase: 103450725, 103433731, 103416128.
O-Succinyl-L-homoserine => L-Homocysteine. O-Succinyl-L-homoserine + Hydrogen sulfide <=> L-Homocysteine + Succinate (R01288, EC 2.5.1.48). Catalysed by cystathionine gamma-synthase: 103404615, 103432045.
L-Cysteine <=> Pyruvate. L-Cysteine + H2O <=> Hydrogen sulfide + Pyruvate + Ammonia (R00782, EC 4.4.1.13, 4.4.1.28). Catalysed by cysteine-S-conjugate beta-lyase: 103449879, 103430706; L-cysteine desulfhydrase: 103419434, 103450813, 103450812.
3-Sulfino-L-alanine => 3-Sulfinylpyruvate. 3-Sulfino-L-alanine + 2-Oxoglutarate <=> 3-Sulfinylpyruvate + L-Glutamate (R02619, EC 2.6.1.1). Catalysed by aspartate aminotransferase, chloroplastic: 103440751; aspartate aminotransferase, cytoplasmic: 103441178, 103410741, 103415469; aspartate aminotransferase, mitochondrial: 103405859.
Mercaptopyruvate => 3-Mercaptolactate. 3-Mercaptolactate + NAD+ <=> Mercaptopyruvate + NADH + H+ (R03104, EC 1.1.1.27). Catalysed by L-lactate dehydrogenase: 103403474.
Mercaptopyruvate => Pyruvate. Mercaptopyruvate + Thioredoxin <=> Hydrogen sulfide + Pyruvate + Thioredoxin disulfide (R03105, EC 2.8.1.2). Catalysed by thiosulfate/3-mercaptopyruvate sulfurtransferase: 103445864, 103435398, 103419846.
L-Cysteine <=> Mercaptopyruvate. L-Cysteine + 2-Oxoglutarate <=> Mercaptopyruvate + Glutamate (R00896, EC 2.6.1.1). Catalysed by aspartate aminotransferase, chloroplastic: 103440751; aspartate aminotransferase, cytoplasmic: 103441178, 103410741, 103415469; aspartate aminotransferase, mitochondrial: 103405859.
L-Cysteate <=> 3-Sulfopyruvate. L-Cysteate + 2-Oxoglutarate <=> 3-Sulfopyruvate + L-Glutamate (R02433, EC 2.6.1.1). Catalysed by aspartate aminotransferase, chloroplastic: 103440751; aspartate aminotransferase, cytoplasmic: 103441178, 103410741, 103415469; aspartate aminotransferase, mitochondrial: 103405859.
D-Cysteine => Pyruvate. D-Cysteine + H2O <=> Hydrogen sulfide + Ammonia + Pyruvate (R01874, EC 4.4.1.15). Catalysed by D-cysteine desulfhydrase: 103455678, 103452055, 114825426.
L-Cystine => Thiocysteine. L-Cystine + H2O <=> Pyruvate + Ammonia + Thiocysteine (R02408, EC 4.4.1.13). Catalysed by cysteine-S-conjugate beta-lyase: 103449879, 103430706.
O-Phospho-L-serine <=> 3-Phosphonooxypyruvate. O-Phospho-L-serine + 2-Oxoglutarate <=> 3-Phosphonooxypyruvate + L-Glutamate (R04173, EC 2.6.1.52). Catalysed by phosphoserine aminotransferase: 103401006, 103454697.
3-Phosphonooxypyruvate <=> 3-Phospho-D-glycerate. 3-Phospho-D-glycerate + NAD+ <=> 3-Phosphonooxypyruvate + NADH + H+ (R01513, EC 1.1.1.95). Catalysed by D-3-phosphoglycerate dehydrogenase / 2-oxoglutarate reductase: 103405207, 103443230, 103436439.
O-Phospho-L-serine => L-Cysteine. O-Phospho-L-serine + Hydrogen sulfide <=> L-Cysteine + Orthophosphate (R07274, EC 2.5.1.47). Catalysed by cysteine synthase: 103448310, 103451006, 103453124, 103427551, 103434138, 103434146, 103436725, 103408707, 103416847, 103413984.
O-Acetyl-L-serine => S-Sulfo-L-cysteine. O-Acetyl-L-serine + Thiosulfate <=> S-Sulfo-L-cysteine + Acetate (R03132, EC 2.5.1.144). Catalysed by S-sulfo-L-cysteine synthase (O-acetyl-L-serine-dependent): 103413454, 103453917.
(2R)-3-Sulfolactate <=> 3-Sulfopyruvate. (2R)-3-Sulfolactate + NAD+ <=> 3-Sulfopyruvate + NADH + H+ (R07136, EC 1.1.1.37). Catalysed by malate dehydrogenase: 103453451, 103405182, 103435358, 114827711; malate dehydrogenase: 103455965, 103437822, 103436249, 103405405, 103431524, 103424543, 103448751.

## Compounds on the reference map, across all species
S-Adenosyl-L-methionine; S-Adenosyl-L-homocysteine; Pyruvate; L-Alanine; L-Aspartate; Glutathione; Sulfate; L-Serine; L-Methionine; Sulfite; L-Cysteine; 2-Oxobutanoate; L-Homocysteine; 5'-Methylthioadenosine; 3-Phospho-D-glycerate; L-Homoserine; Hydrogen sulfide; Methanethiol; L-Aspartate 4-semialdehyde; L-Cystine; L-Cysteate; 3-Sulfino-L-alanine; D-Cysteine; Mercaptopyruvate; O-Acetyl-L-serine; O-Phospho-L-serine; O-Acetyl-L-homoserine; O-Succinyl-L-homoserine; S-Adenosylmethioninamine; 4-Methylthio-2-oxobutanoic acid; 1-Aminocyclopropane-1-carboxylate; L-Homocystine; Thiocysteine; Dehydroalanine; L-Cystathionine; (S)-2-Aminobutanoate; L-Methionine S-oxide; 4-Phospho-L-aspartate; 5-Methylthio-D-ribose; N-Formylmethionine; 3-Phosphonooxypyruvate; S-Inosyl-L-homocysteine; S-Ribosyl-L-homocysteine; S-Methyl-5-thio-D-ribose 1-phosphate; S-Methyl-5-thio-D-ribulose 1-phosphate; Nicotianamine; Aminoacyl-L-methionine; S-Glutathionyl-L-cysteine; 3-Sulfinylpyruvate; 3-Sulfopyruvate; 3-Mercaptolactate; S-Sulfo-L-cysteine; Ethylene; 3-(Methylthio)propanoate; Sulfur dioxide; 1-Deoxy-D-xylulose 5-phosphate; HSO3-; (S)-3-Sulfolactate; (2R)-3-Sulfolactate; 1,2-Dihydroxy-5-(methylthio)pent-1-en-3-one; 2,3-Diketo-5-methylthiopentyl-1-phosphate; 2-Hydroxy-3-keto-5-methylthiopentenyl-1-phosphate; N-Acyl-L-homoserine lactone; 5'-S-Methyl-5'-thioinosine; gamma-L-Glutamyl-L-2-aminobutyrate; Ophthalmate; S-Methyl-1-thio-D-xylulose 5-phosphate

## Modules complete in this genome
Cysteine biosynthesis, serine => cysteine (M00021)
Ethylene biosynthesis, methionine => ethylene (M00368)
Methionine salvage pathway (M00034)

## Related pathways
Glycolysis / Gluconeogenesis; Alanine, aspartate and glutamate metabolism; Glycine, serine and threonine metabolism; Valine, leucine and isoleucine biosynthesis; Taurine and hypotaurine metabolism; Glutathione metabolism; Pyruvate metabolism; Propanoate metabolism; Pantothenate and CoA biosynthesis; Terpenoid backbone biosynthesis; Sulfur metabolism
